Cellular respiration > tricarboxylic acid cycle > succinate dehydrogenase complex > components > membrane-anchor component SDH3
Oryza brachyantha, MapMan bin assignment (PLAZA 5.0)

Identifier: 2.3.6.1.3
Parent bin: Cellular respiration > tricarboxylic acid cycle > succinate dehydrogenase complex > components

Genes assigned to this bin (2):
- LOC102712499 (succinate dehydrogenase subunit 3-1, mitochondrial)
- OB07G22270
